Gemmobacter-aquarius (paromita98/RECONSTRUCTION-OF-GENOME-SCALE-METABOLIC-MODEL): lipid IVA biosynthesis
Organism: Paragemmobacter aquarius
6 reactions and 3 genes.

1. (R)-3-Hydroxytetradecanoly-[acyl-carrier-protein]:UDP-N-acetyl-glucosamine 3-O-(3-hydroxytetradecanoyl)transferase (rxn06729_c0), EC 2.3.1.129
   UDP-N-acetylglucosamine + HMA → UDP-3-O-(beta-hydroxymyristoyl)-N-acetylglucosamine + ACP  (cytosol)
   Genes: NZ_CP028918_1_1963246_1962476
   KEGG R04567; MetaNetX MNXR105028

2. UDP-3-O-[(3R)-3-hydroxymyristoyl]-N-acetylglucosamine amidohydrolase (rxn03146_c0), EC 3.5.1.108
   H2O + UDP-3-O-(beta-hydroxymyristoyl)-N-acetylglucosamine ⇌ Acetate + UDP-3-O-(beta-hydroxymyristoyl)-D-glucosamine  (cytosol)
   Genes: NZ_CP028918_1_925467_926303
   KEGG R04587; MetaNetX MNXR105110

3. (3R)-3-hydroxymyristoyl-[acyl-carrier protein]:UDP-3-O-[(3R)-3-hydroxymyristoyl]-alpha-D-glucosamine N-acetyltransferase (rxn06723_c0), EC 2.3.1.191
   UDP-3-O-(beta-hydroxymyristoyl)-D-glucosamine + HMA → H+ + UDP-2,3-bis(3-hydroxytetradecanoyl)glucosamine + ACP  (cytosol)
   KEGG R04550; MetaNetX MNXR105007

4. UDP-2,3-bis[(3R)-3-hydroxymyristoyl]-alpha-D-glucosamine 2,3-bis[(3R)-3-hydroxymyristoyl]-beta-D-glucosaminyl 1-phosphate phosphohydrolase (rxn03130_c0), EC 3.6.1.54
   H2O + UDP-2,3-bis(3-hydroxytetradecanoyl)glucosamine → 2 H+ + UMP + Lipid X  (cytosol)
   KEGG R04549; MetaNetX MNXR105170

5. UDP-2,3-bis(3-hydroxytetradecanoyl)glucosamine:2,3-bis-(3-hydroxytetradecanoyl)-alpha-D-glucosaminyl-1-phosphate 2,3-bis(3-hydroxytetradecanoyl)-glucosaminyltransferase (rxn03159_c0), EC 2.4.1.182
   UDP-2,3-bis(3-hydroxytetradecanoyl)glucosamine + Lipid X ⇌ UDP + Lipid A disaccharide  (cytosol)
   KEGG R04606; MetaNetX MNXR101119

6. ATP:2,3,2',3'-tetrakis(3-hydroxytetradecanoyl)-D-glucosaminyl-beta-D-1,6-glucosaminyl-alpha-phosphate 4-O'-phosphotransferase (rxn03181_c0), EC 2.7.1.130
   ATP + Lipid A disaccharide → H+ + ADP + Lipid IV(A)  (cytosol)
   Genes: NZ_CP028918_1_31658_30699
   KEGG R04657; MetaNetX MNXR104762

Genes: NZ_CP028918_1_925467_926303, NZ_CP028918_1_31658_30699, NZ_CP028918_1_1963246_1962476